Histidine metabolism - Streptomyces chromofuscus
KEGG pathway schf00340
Organism: Streptomyces chromofuscus (Prokaryotes > Bacteria > Actinomycetota > Streptomyces)
Derived from the reference map by orthology, which does not show that the pathway is active here.
Only part of this genome's gene assignments is listed here.
Class: Metabolism > Amino acid metabolism

Histidine biosynthesis, PRPP => histidine (module M00026, complete in this genome):
(1) 5-Phospho-alpha-D-ribose 1-diphosphate <=> 1-(5-Phospho-D-ribosyl)-ATP. 1-(5-Phospho-D-ribosyl)-ATP + Diphosphate <=> ATP + 5-Phospho-alpha-D-ribose 1-diphosphate (R01071, EC 2.4.2.17). Catalysed by ATP phosphoribosyltransferase: IPT68_06280.
(2) 1-(5-Phospho-D-ribosyl)-ATP => Phosphoribosyl-AMP. 1-(5-Phospho-D-ribosyl)-ATP + H2O <=> Phosphoribosyl-AMP + Diphosphate (R04035, EC 3.6.1.31). Catalysed by phosphoribosyl-ATP pyrophosphohydrolase: IPT68_06285.
(3) Phosphoribosyl-AMP => 5-(5-Phospho-D-ribosylaminoformimino)-1-(5-phosphoribosyl)-imidazole-4-carboxamide. Phosphoribosyl-AMP + H2O <=> 5-(5-Phospho-D-ribosylaminoformimino)-1-(5-phosphoribosyl)-imidazole-4-carboxamide (R04037, EC 3.5.4.19). Catalysed by phosphoribosyl-AMP cyclohydrolase: hisI (IPT68_09560).
(4) 5-(5-Phospho-D-ribosylaminoformimino)-1-(5-phosphoribosyl)-imidazole-4-carboxamide <=> N-(5'-Phospho-D-1'-ribulosylformimino)-5-amino-1-(5''-phospho-D-ribosyl)-4-imidazolecarboxamide (R04640, EC 5.3.1.16). Catalysed by phosphoribosyl isomerase A: priA (IPT68_09580).
(5) N-(5'-Phospho-D-1'-ribulosylformimino)-5-amino-1-(5''-phospho-D-ribosyl)-4-imidazolecarboxamide => D-erythro-1-(Imidazol-4-yl)glycerol 3-phosphate. N-(5'-Phospho-D-1'-ribulosylformimino)-5-amino-1-(5''-phospho-D-ribosyl)-4-imidazolecarboxamide + L-Glutamine <=> D-erythro-1-(Imidazol-4-yl)glycerol 3-phosphate + 1-(5'-Phosphoribosyl)-5-amino-4-imidazolecarboxamide + L-Glutamate (R04558, EC 4.3.2.10). Catalysed by imidazole glycerol-phosphate synthase subunit HisF: hisF (IPT68_09570); imidazole glycerol-phosphate synthase subunit HisH: hisH (IPT68_09585).
(6) D-erythro-1-(Imidazol-4-yl)glycerol 3-phosphate => 3-(Imidazol-4-yl)-2-oxopropyl phosphate. D-erythro-1-(Imidazol-4-yl)glycerol 3-phosphate <=> 3-(Imidazol-4-yl)-2-oxopropyl phosphate + H2O (R03457, EC 4.2.1.19). Catalysed by imidazoleglycerol-phosphate dehydratase: hisB (IPT68_09595).
(7) 3-(Imidazol-4-yl)-2-oxopropyl phosphate <=> L-Histidinol phosphate. L-Histidinol phosphate + 2-Oxoglutarate <=> 3-(Imidazol-4-yl)-2-oxopropyl phosphate + L-Glutamate (R03243, EC 2.6.1.9). Catalysed by histidinol-phosphate aminotransferase: IPT68_08580, IPT68_09600, hisC (IPT68_18135).
(8) L-Histidinol phosphate => L-Histidinol. L-Histidinol phosphate + H2O <=> L-Histidinol + Orthophosphate (R03013, EC 3.1.3.15). Catalysed by histidinol-phosphatase: hisN (IPT68_24015).
(9) L-Histidinol => L-Histidinal. L-Histidinol + NAD+ <=> L-Histidinal + NADH + H+ (R03012, EC 1.1.1.23). Catalysed by histidinol dehydrogenase: hisD (IPT68_09605).
(10) L-Histidinal => L-Histidine. L-Histidinal + H2O + NAD+ <=> L-Histidine + NADH + H+ (R01163, EC 1.1.1.23). Catalysed by histidinol dehydrogenase: hisD.

Ergothioneine biosynthesis, bacteria, histidine => ergothioneine (module M01062, partly present):
(1) L-Glutamate + L-Cysteine => gamma-L-Glutamyl-L-cysteine. ATP + L-Glutamate + L-Cysteine <=> ADP + Orthophosphate + gamma-L-Glutamyl-L-cysteine (R00894, EC 6.3.2.2). Catalysed by glutamate---cysteine ligase: egtA (IPT68_32705).
(2) New starting compound: L-Histidine => Hercynine. L-Histidine + 3 S-Adenosyl-L-methionine + H+ <=> Hercynine + 3 S-Adenosyl-L-homocysteine (R01169, EC 2.1.1.44). Catalysed by L-histidine Nalpha-methyltransferase: egtD (IPT68_32685).
(3) gamma-L-Glutamyl-L-cysteine + Hercynine => gamma-L-Glutamyl-S-(hercyn-2-yl)-L-cysteine S-oxide. Hercynine + gamma-L-Glutamyl-L-cysteine + Oxygen <=> gamma-L-Glutamyl-S-(hercyn-2-yl)-L-cysteine S-oxide + H2O (R11013, EC 1.14.99.50). Catalysed by gamma-glutamyl hercynylcysteine S-oxide synthase: IPT68_32700.
(4) gamma-L-Glutamyl-S-(hercyn-2-yl)-L-cysteine S-oxide => S-(Hercyn-2-yl)-L-cysteine S-oxide. gamma-L-Glutamyl-S-(hercyn-2-yl)-L-cysteine S-oxide + H2O <=> S-(Hercyn-2-yl)-L-cysteine S-oxide + L-Glutamate (R11021, EC 3.5.1.118). Catalysed by gamma-glutamyl hercynylcysteine S-oxide hydrolase: egtC (IPT68_32695).
(5) S-(Hercyn-2-yl)-L-cysteine S-oxide => Ergothioneine. Reaction R11023.

Histidine degradation, histidine => N-formiminoglutamate => glutamate (module M00045, partly present):
(1) L-Histidine => Urocanate. L-Histidine <=> Urocanate + Ammonia (R01168, EC 4.3.1.3). Catalysed by histidine ammonia-lyase: IPT68_14900, hutH (IPT68_22770).
(2) Urocanate => 4-Imidazolone-5-propanoate. 4-Imidazolone-5-propanoate <=> Urocanate + H2O (R02914, EC 4.2.1.49). Catalysed by urocanate hydratase: IPT68_14860.
(3) 4-Imidazolone-5-propanoate => N-Formimino-L-glutamate. 4-Imidazolone-5-propanoate + H2O <=> N-Formimino-L-glutamate (R02288, EC 3.5.2.7). Catalysed by imidazolonepropionase: IPT68_14845.
(4) N-Formimino-L-glutamate => N-Formyl-L-glutamate. Reaction R02286.
(5) N-Formyl-L-glutamate => L-Glutamate. Reaction R00525.

Further reactions:
* Imidazole-4-acetaldehyde => Imidazole-4-acetate. Imidazole-4-acetaldehyde + NAD+ + H2O <=> Imidazole-4-acetate + NADH + H+ (R04065, EC 1.2.1.3). Catalysed by aldehyde dehydrogenase (NAD+): IPT68_04140, IPT68_07700, IPT68_20205, IPT68_22665, IPT68_29760, IPT68_32295.

Modules complete in this genome:
* Histidine biosynthesis, PRPP => histidine (M00026)
